Organism: Nocardia terpenica. Proteins placed by automatic annotation (unreviewed entries).

Member: cytochrome-c oxidase (EC 7.1.1.9). Genes: AWN90_27710 (A0A161XGH4), AWN90_05860 (A0A164J6K9), AWN90_17840 (A0A164P915)
  4 Fe(II)-[cytochrome c] + O2 + 8 H(+)(in) = 4 Fe(III)-[cytochrome c] + 2 H2O + 4 H(+)(out) [RHEA:11436]

Pathway: oxidative phosphorylation (energy metabolism) in Nocardia terpenica.
